Gut microbiome atlas model msp_1856: Propanoate metabolism
Organism: unclassified Anaeroplasmataceae (metagenomic species pangenome msp_1856)
7 reactions.
The model file names no subsystems; reactions are grouped by the subsystem or pathway that their identifiers have in BiGG, VMH, KEGG or MetaCyc, so a group may be only a fragment of its pathway.

reaction | equation | compartment | EC | gene rule | PMID
2-Hydroxybutyrate:NAD+ oxidoreductase | NADH + H+ + 2-Oxobutyrate → NAD + 2-Hydroxybutyrate | cytosol | 1.1.1.27 | - | -
Propane-1,2-diol:NAD+ oxidoreductase | NADH + H+ + L-Lactaldehyde → NAD + 1,2-Propanediol | cytosol | 1.1.1.77 | - | -
Propane-1,3-diol:NAD+ 1-oxidoreductase | NADH + H+ + Propanal → NAD + Optal | cytosol | 1.1.1.202 | - | -
Lactoyl-CoA hydro-lyase | Lactoyl-CoA ⇌ H2O + Acrylyl-CoA | cytosol | 4.2.1.54 | - | -
Acetyl-CoA:formate C-acetyltransferase | CoA + 2-Oxobutyrate → Formate + Propionyl-CoA | cytosol | 2.3.1.54 | - | -
acetyl-CoA:phosphate acetyltransferase | Phosphate + H+ + Propionyl-CoA ⇌ CoA + Propionyl phosphate | cytosol | 2.3.1.8 | - | -
ATP:acetate phosphotransferase | ADP + Propionyl phosphate → ATP + H+ + Propionate | cytosol | 2.7.2.1, 2.7.2.15 | - | -